ADP-L-glycero-beta-D-manno-heptose biosynthesis in Klebsiella indica

Class: Nucleotide-sugar biosynthesis. Proteins placed by automatic annotation (unreviewed entries).

Sub-pathway: ADP-L-glycero-beta-D-manno-heptose from D-glycero-beta-D-manno-heptose 7-phosphate
Step 2 of 4: D-glycero-beta-D-manno-heptose 1,7-bisphosphate 7-phosphatase (EC 3.1.3.82). Genes: gmhB (FE839_17485, A0A5R9LF43)
  D-glycero-beta-D-manno-heptose 1,7-bisphosphate + H2O = D-glycero-beta-D-manno-heptose 1-phosphate + phosphate [RHEA:28518]
Step 3 of 4: D-glycero-beta-D-manno-heptose 1-phosphate adenylyltransferase (EC 2.7.7.70); D-glycero-beta-D-manno-heptose-7-phosphate kinase (EC 2.7.1.167). Genes: hldE (FE839_19885, A0A5R9LCZ4)
  D-glycero-beta-D-manno-heptose 1-phosphate + ATP + H(+) = ADP-D-glycero-beta-D-manno-heptose + diphosphate [RHEA:27465]
  D-glycero-beta-D-manno-heptose 7-phosphate + ATP = D-glycero-beta-D-manno-heptose 1,7-bisphosphate + ADP + H(+) [RHEA:27473]
Step 4 of 4: ADP-glyceromanno-heptose 6-epimerase (EC 5.1.3.20). Genes: rfaD (FE839_11610, A0A5R9LI97)
  ADP-D-glycero-beta-D-manno-heptose = ADP-L-glycero-beta-D-manno-heptose [RHEA:17577]
